EMBL GEMs Alcanivorax nanhaiticus 19 m 6: Tyrosine, Tryptophan, and Phenylalanine Metabolism
Organism: Alcanivorax nanhaiticus 19 m 6
19 reactions and 21 genes.
The model file names no subsystems; reactions are grouped by the subsystem or pathway that their identifiers have in BiGG, VMH, KEGG or MetaCyc, so a group may be only a fragment of its pathway.

1. 3-deoxy-D-arabino-heptulosonate 7-phosphate synthetase (DDPA), EC 2.5.1.54
   D-Erythrose 4-phosphate + H2O + Phosphoenolpyruvate => 2-Dehydro-3-deoxy-D-arabino-heptonate 7-phosphate + Phosphate  (cytosol)
   Genes: WP_035230729.1 or WP_052041311.1

2. 3-dehydroquinate synthase (DHQS), EC 4.2.3.4
   2-Dehydro-3-deoxy-D-arabino-heptonate 7-phosphate => 3-Dehydroquinate + Phosphate  (cytosol)
   Genes: WP_035233287.1

3. 3-dehydroquinate dehydratase, irreversible (DHQTi), EC 4.2.1.10
   3-Dehydroquinate => 3-Dehydroshikimate + H2O  (cytosol)
   Genes: WP_035233003.1

4. Shikimate dehydrogenase (SHK3Dr), EC 1.1.1.282
   3-Dehydroshikimate + H+ + Nicotinamide adenine dinucleotide phosphate - reduced <=> Nicotinamide adenine dinucleotide phosphate + Shikimate  (cytosol)
   Genes: WP_035235083.1

5. Shikimate kinase (SHKK), EC 2.7.1.71
   ATP + Shikimate => ADP + H+ + Shikimate 5-phosphate  (cytosol)
   Genes: WP_035233288.1

6. 3-phosphoshikimate 1-carboxyvinyltransferase (PSCVT), EC 2.5.1.19
   Phosphoenolpyruvate + Shikimate 5-phosphate <=> 5-O-(1-Carboxyvinyl)-3-phosphoshikimate + Phosphate  (cytosol)
   Genes: WP_035233808.1

7. Chorismate synthase (CHORS), EC 4.2.3.5
   5-O-(1-Carboxyvinyl)-3-phosphoshikimate => Chorismate + Phosphate  (cytosol)
   Genes: WP_035234958.1

8. Anthranilate synthase (ANS), EC 4.1.3.27
   Chorismate + L-Glutamine => Anthranilate + L-Glutamate + H+ + Pyruvate  (cytosol)
   Genes: WP_035233020.1 and WP_081939747.1

9. Anthranilate phosphoribosyltransferase (ANPRT), EC 2.4.2.18
   Anthranilate + 5-Phospho-alpha-D-ribose 1-diphosphate => Diphosphate + N-(5-Phospho-D-ribosyl)anthranilate  (cytosol)
   Genes: WP_035231112.1 or WP_035233018.1

10. Phosphoribosylanthranilate isomerase (irreversible) (PRAIi), EC 5.3.1.24
   N-(5-Phospho-D-ribosyl)anthranilate => 1-(2-Carboxyphenylamino)-1-deoxy-D-ribulose 5-phosphate  (cytosol)
   Genes: WP_035234981.1

11. Indole-3-glycerol-phosphate synthase (IGPS), EC 4.1.1.48
   1-(2-Carboxyphenylamino)-1-deoxy-D-ribulose 5-phosphate + H+ => C'-(3-Indolyl)-glycerol 3-phosphate + CO2 + H2O  (cytosol)
   Genes: WP_035233017.1

12. Tryptophan synthase (indoleglycerol phosphate) (TRPS1), EC 4.2.1.20
   C'-(3-Indolyl)-glycerol 3-phosphate + L-Serine => Glyceraldehyde 3-phosphate + H2O + L-Tryptophan  (cytosol)
   Genes: WP_035234948.1 and WP_035234949.1

13. Tryptophan synthase (indoleglycerol phosphate) (TRPS3), EC 4.2.1.20
   C'-(3-Indolyl)-glycerol 3-phosphate => Glyceraldehyde 3-phosphate + Indole  (cytosol)
   Genes: WP_035234948.1

14. Tryptophan synthase (indole) (TRPS2), EC 4.2.1.20
   Indole + L-Serine => H2O + L-Tryptophan  (cytosol)
   Genes: WP_035234949.1

15. Phenylalanine transaminase (PHETA1), EC 2.6.1.9
   2-Oxoglutarate + L-Phenylalanine <=> L-Glutamate + Phenylpyruvate  (cytosol)
   Genes: WP_035233358.1 or WP_035233807.1 or WP_035234569.1 or WP_081939699.1

16. Tyrosine transaminase (TYRTA), EC 2.6.1.1, 2.6.1.5, 2.6.1.57
   2-Oxoglutarate + L-Tyrosine <=> 3-(4-Hydroxyphenyl)pyruvate + L-Glutamate  (cytosol)
   Genes: WP_035233807.1 or WP_035234569.1 or WP_081939699.1

17. Chorismate mutase (CHORM), EC 5.4.99.5
   Chorismate => Prephenate  (cytosol)
   Genes: WP_035233806.1

18. Prephenate dehydrogenase (PPND), EC 1.3.1.12
   Nicotinamide adenine dinucleotide + Prephenate => 3-(4-Hydroxyphenyl)pyruvate + CO2 + Nicotinamide adenine dinucleotide - reduced  (cytosol)
   Genes: WP_035233808.1

19. Prephenate dehydratase (PPNDH), EC 4.2.1.91
   H+ + Prephenate => CO2 + H2O + Phenylpyruvate  (cytosol)
   Genes: WP_035233806.1

Genes: WP_035231112.1, WP_035233018.1, WP_035233020.1, WP_081939747.1, WP_035233806.1, WP_035234958.1, WP_035230729.1, WP_052041311.1, WP_035233287.1, WP_035233003.1, WP_035233017.1, WP_035233358.1, WP_035233807.1, WP_035234569.1, WP_081939699.1, WP_035233808.1, WP_035234981.1, WP_035235083.1, WP_035233288.1, WP_035234948.1, WP_035234949.1